L-tyrosine biosynthesis in Mycetocola lacteus

Class: Amino-acid biosynthesis. Proteins placed by automatic annotation (unreviewed entries).

Sub-pathway: (4-hydroxyphenyl)pyruvate from prephenate (NAD(+) route)
Step 1 of 1: prephenate dehydrogenase (EC 1.3.1.12). Genes: D9V34_08870 (A0A3L7AT70)
  prephenate + NAD(+) = 3-(4-hydroxyphenyl)pyruvate + CO2 + NADH [RHEA:13869]
